Protoporphyrin-IX biosynthesis in Helicobacter typhlonius

Class: Porphyrin-containing compound metabolism. Proteins placed by automatic annotation (unreviewed entries).

Sub-pathway: 5-aminolevulinate from L-glutamyl-tRNA(Glu)
Step 1 of 2: glutamyl-tRNA reductase (EC 1.2.1.70). Genes: hemA (LS75_004945, A0A0S4PW01)
  (S)-4-amino-5-oxopentanoate + tRNA(Glu) + NADP(+) = L-glutamyl-tRNA(Glu) + NADPH + H(+) [RHEA:12344]
Step 2 of 2: glutamate-1-semialdehyde 2,1-aminomutase (EC 5.4.3.8). Genes: hemL (LS75_003360, A0A099UEB6)
  (S)-4-amino-5-oxopentanoate = 5-aminolevulinate [RHEA:14265]

Sub-pathway: coproporphyrinogen-III from 5-aminolevulinate
Step 1 of 4: porphobilinogen synthase (EC 4.2.1.24). Genes: hemB (LS75_004640, A0A0S4PY62)
  2 5-aminolevulinate = porphobilinogen + 2 H2O + H(+) [RHEA:24064]
Step 2 of 4: hydroxymethylbilane synthase (EC 2.5.1.61). Genes: hemC (LS75_004955, A0A099UFL7)
  4 porphobilinogen + H2O = hydroxymethylbilane + 4 NH4(+) [RHEA:13185]
Step 4 of 4: uroporphyrinogen decarboxylase (EC 4.1.1.37). Genes: hemE (LS75_008530, A0A099UHH3)
  uroporphyrinogen III + 4 H(+) = coproporphyrinogen III + 4 CO2 [RHEA:19865]

Sub-pathway: protoporphyrinogen-IX from coproporphyrinogen-III (AdoMet route)
Step 1 of 1: coproporphyrinogen dehydrogenase (EC 1.3.98.3). Genes: hemN (LS75_006405, A0A099UE21)
  coproporphyrinogen III + 2 S-adenosyl-L-methionine = protoporphyrinogen IX + 2 5'-deoxyadenosine + 2 L-methionine + 2 CO2 [RHEA:15425]

Sub-pathway: protoporphyrin-IX from protoporphyrinogen-IX
Step 1 of 1. Genes: hemJ (LS75_008460, A0A0S4PXP9)
  protoporphyrinogen IX + 3 A = protoporphyrin IX + 3 AH2 [RHEA:62000]
